EMBL GEMs Photorhabdus temperata subsp thracensis DSM 15199: Carbohydrates and related molecules
Organism: Photorhabdus temperata subsp thracensis DSM 15199
6 reactions and 3 genes.
The model file names no subsystems; reactions are grouped by the subsystem or pathway that their identifiers have in BiGG, VMH, KEGG or MetaCyc, so a group may be only a fragment of its pathway.

1. Beta glucosidase  cellobiose (BG_CELLB), EC 3.2.1.21, 3.2.1.74
   H2O + Cellobiose → 2 D-Glucose  (extracellular space)
   Genes: WP_046974145.1

2. Beta glucosidase  methyl alpha D glucoside (BG_MADG), EC 3.2.1.21
   H2O + Alpha Methyl D glucoside → D-Glucose + Methanol  (extracellular space)
   Genes: WP_046974145.1

3. Beta glucosidase (BG_MBDG), EC 3.2.1.21
   H2O + Beta Methylglucoside → D-Glucose + Methanol  (extracellular space)
   Genes: WP_046974145.1

4. FORAMD, EC 3.5.1.49
   H2O + Formamide → Formate + Ammonium  (cytosol)
   Genes: WP_046974803.1

5. Inositol catabolic reactions  lumped (INSCR)
   ATP + 2-Inosose → ADP + Dihydroxyacetone phosphate + 2 H+ + Malonate semialdehyde  (cytosol)

6. Salicin 6 phosphate glucohydrolase (S6PG), EC 3.2.1.86
   H2O + Salicin 6-phosphate → D-Glucose 6-phosphate + 2 Hydroxymethyl phenol  (cytosol)
   Genes: WP_046975901.1

Genes: WP_046974145.1, WP_046974803.1, WP_046975901.1